glycolate and glyoxylate degradation II

Organism: Tarenaya hassleriana
Source: SpiderflowerCyc enzyme list, placed on PMN pathways by enzyme name (computationally predicted pathway/genome database)

Identifier: GLYOXDEG-PWY
Synonyms: glyoxylate degradation
Pathway class: Glycolate Degradation
Evidence in the reference record: experimental

Summary (from the reference record of this pathway):
General background: Glycolate as an intermediate of the photorespiration pathway as well as glyoxylate an compound involved in the glyoxylate cycle are compounds that can branch off from those pathways. Both compounds are recycled as carbon and energy source in the glycolate and glyoxylate degradation (this pathway) which channels the metabolism towards the TCA cycle II (plants and fungi), the central component of carbohydrate metabolism. About the pathway: The two reactions of this pathway are embedded in other pathways as well (see photorespiration, glyoxylate cycle). The first step is catalyzed by glycolate dehydrogenase, the enzyme that oxidizes glycolate and forms glyoxylate. It has not been ruled out that the enzyme might be involved in other catalytic activities in vivo as well [PMID 14966218]. The second step is carried out by malate synthase, one of the key enzymes in the glyoxylate cycle. The enzyme has been identified in Arabidopsis and shown to be partially dispensable for lipid utilization and gluconeogenesis in Arabidopsis seedlings [PMID 15272001]. Usually the enzyme participates in storage lipid mobilization in germinating seeds and seedlings of higher plants by catalyzing the condensation of glyoxylate and acetyl coenzyme A to form malate [PMID 2914930].

Reaction steps:
1. an oxidized electron carrier + glycolate => a reduced two electron carrier + glyoxylate (EC 1.1.99.14; GLYCOLATEDEHYDRO-RXN)
   enzyme: glycolate dehydrogenase, encoded by LOC104799266, LOC104824763, LOC104807808
2. acetyl-CoA + H2O + glyoxylate => H+ + (S)-malate + coenzyme A (EC 2.3.3.9; MALSYN-RXN)
   enzyme: malate synthase A, encoded by LOC104825008

Genes (4): LOC104799266, LOC104824763, LOC104807808, LOC104825008
